UDP-alpha-D-glucuronate biosynthesis in Alginatibacterium sediminis

Class: Nucleotide-sugar biosynthesis. Proteins placed by automatic annotation (unreviewed entries).

Sub-pathway: UDP-alpha-D-glucuronate from UDP-alpha-D-glucose
Step 1 of 1: UDP-glucose 6-dehydrogenase (EC 1.1.1.22). Genes: DBZ36_17225 (A0A420E7E1), DBZ36_00435 (A0A420EN52)
  UDP-alpha-D-glucose + 2 NAD(+) + H2O = UDP-alpha-D-glucuronate + 2 NADH + 3 H(+) [RHEA:23596]
